Fatty acid degradation - Flavonifractor plautii
KEGG pathway fpla00071
Organism: Flavonifractor plautii (Prokaryotes > Bacteria > Clostridia > Flavonifractor)
The steps and any description are KEGG's general ones. This genome's genes are matched to them by orthology.
Class: Metabolism > Lipid metabolism

## Reactions
- 3-Oxopalmitoyl-CoA <=> Tetradecanoyl-CoA + Acetyl-CoA. Tetradecanoyl-CoA + Acetyl-CoA <=> CoA + 3-Oxopalmitoyl-CoA (R03991, EC 2.3.1.16). Catalysed by acetyl-CoA acyltransferase: A4U99_02435, A4U99_00555, A4U99_13610.
- 3-Oxotetradecanoyl-CoA <=> Lauroyl-CoA + Acetyl-CoA. Lauroyl-CoA + Acetyl-CoA <=> CoA + 3-Oxotetradecanoyl-CoA (R03858, EC 2.3.1.16). Catalysed by acetyl-CoA acyltransferase: A4U99_02435, A4U99_00555, A4U99_13610.
- 3-Oxododecanoyl-CoA <=> Decanoyl-CoA + Acetyl-CoA. Decanoyl-CoA + Acetyl-CoA <=> CoA + 3-Oxododecanoyl-CoA (R04742, EC 2.3.1.16). Catalysed by acetyl-CoA acyltransferase: A4U99_02435, A4U99_00555, A4U99_13610.
- 3-Oxodecanoyl-CoA <=> Octanoyl-CoA + Acetyl-CoA. Octanoyl-CoA + Acetyl-CoA <=> CoA + 3-Oxodecanoyl-CoA (R03778, EC 2.3.1.16). Catalysed by acetyl-CoA acyltransferase: A4U99_02435, A4U99_00555, A4U99_13610.
- 3-Oxooctanoyl-CoA <=> Hexanoyl-CoA + Acetyl-CoA. Hexanoyl-CoA + Acetyl-CoA <=> CoA + 3-Oxooctanoyl-CoA (R04747, EC 2.3.1.16). Catalysed by acetyl-CoA acyltransferase: A4U99_02435, A4U99_00555, A4U99_13610.
- Hexanoyl-CoA => trans-Hex-2-enoyl-CoA. Hexanoyl-CoA + FAD <=> trans-Hex-2-enoyl-CoA + FADH2 (R04751, EC 1.3.8.1). Catalysed by butyryl-CoA dehydrogenase: A4U99_15045.
- 3-Oxohexanoyl-CoA <=> Butanoyl-CoA + Acetyl-CoA. Acetyl-CoA + Butanoyl-CoA <=> CoA + 3-Oxohexanoyl-CoA (R01177, EC 2.3.1.16, 2.3.1.9). Catalysed by acetyl-CoA C-acetyltransferase: A4U99_00290, A4U99_00665, A4U99_15895, A4U99_13610; acetyl-CoA acyltransferase: A4U99_02435, A4U99_00555, A4U99_13610.
- Butanoyl-CoA => Crotonoyl-CoA. Butanoyl-CoA + FAD <=> FADH2 + Crotonoyl-CoA (R01175, EC 1.3.8.1). Catalysed by butyryl-CoA dehydrogenase: A4U99_15045.
- Acetoacetyl-CoA <=> Acetyl-CoA. 2 Acetyl-CoA <=> CoA + Acetoacetyl-CoA (R00238, EC 2.3.1.16, 2.3.1.9). Catalysed by acetyl-CoA C-acetyltransferase: A4U99_00290, A4U99_00665, A4U99_15895, A4U99_13610; acetyl-CoA acyltransferase: A4U99_02435, A4U99_00555, A4U99_13610.
- Hexadecanoic acid <=> Palmitoyl-CoA. ATP + Hexadecanoic acid + CoA <=> AMP + Palmitoyl-CoA + Diphosphate (R01280, EC 6.2.1.3). Catalysed by long-chain-fatty-acid---CoA ligase: A4U99_00525.
- Aldehyde <=> Fatty acid. Aldehyde + NAD+ + H2O <=> Fatty acid + NADH + H+ (R00631, EC 1.2.1.3). Catalysed by aldehyde dehydrogenase (NAD+): A4U99_05100.

## Modules complete in this genome
- beta-Oxidation, acyl-CoA synthesis (M00086)
